Galactose metabolism in Microstroma glucosiphilum

Class: Carbohydrate metabolism. Proteins placed by automatic annotation (unreviewed entries).

Member: UDP-glucose--hexose-1-phosphate uridylyltransferase (EC 2.7.7.12). Genes: BCV69DRAFT_279992 (A0A316UFQ6)
  alpha-D-galactose 1-phosphate + UDP-alpha-D-glucose = alpha-D-glucose 1-phosphate + UDP-alpha-D-galactose [RHEA:13989]
Member: UDP-glucose 4-epimerase (EC 5.1.3.2). Genes: BCV69DRAFT_279633 (A0A316UKF0)
  UDP-alpha-D-glucose = UDP-alpha-D-galactose [RHEA:22168]
